A KEGG organism pathway
Organism: Rickettsia australis (Prokaryotes > Bacteria > Alphaproteobacteria > Rickettsia)
Derived from the reference map by orthology, which does not show that the pathway is active here.

[Reactions]
* Propenoyl-CoA <=> 3-Hydroxypropionyl-CoA. 3-Hydroxypropionyl-CoA <=> Propenoyl-CoA + H2O (R03045, EC 4.2.1.17). Catalysed by 3-hydroxyacyl-CoA dehydrogenase / enoyl-CoA hydratase / 3-hydroxybutyryl-CoA epimerase: MC5_03745.
* Propanoyl-CoA => (S)-Methylmalonyl-CoA. ATP + Propanoyl-CoA + HCO3- <=> ADP + Orthophosphate + (S)-Methylmalonyl-CoA (R01859, EC 6.4.1.3). Catalysed by propionyl-CoA carboxylase alpha subunit: MC5_03100; propionyl-CoA carboxylase beta subunit: MC5_03095.
* Propanoyl phosphate <=> Propanoyl-CoA. Propanoyl-CoA + Orthophosphate <=> Propanoyl phosphate + CoA (R00921, EC 2.3.1.8). Catalysed by phosphate acetyltransferase: MC5_00040.
* Enzyme N6-(dihydrolipoyl)lysine => Enzyme N6-(lipoyl)lysine. Enzyme N6-(dihydrolipoyl)lysine + NAD+ <=> Enzyme N6-(lipoyl)lysine + NADH + H+ (R07618, EC 1.8.1.4). Catalysed by dihydrolipoyl dehydrogenase: MC5_04185, MC5_01640.
* Propanoate <=> Propanoyl phosphate. ATP + Propanoate <=> ADP + Propanoyl phosphate (R01353, EC 2.7.2.1). Catalysed by acetate kinase: MC5_00035.
* Succinate <=> Succinyl-CoA. ATP + Succinate + CoA <=> ADP + Orthophosphate + Succinyl-CoA (R00405, EC 6.2.1.5). Catalysed by succinyl-CoA synthetase alpha subunit: MC5_04865; succinyl-CoA synthetase beta subunit: sucC (MC5_04860).

Name of this pathway: Propanoate metabolism - Rickettsia australis
KEGG pathway rau00640
Class: Metabolism > Carbohydrate metabolism
